Phospholipid metabolism in Spiroplasma kunkelii CR2-3x

Class: Lipid metabolism. Proteins placed by automatic annotation (unreviewed entries).

Member: acyl phosphate:glycerol-3-phosphate acyltransferase (EC 2.3.1.275). Genes: plsY (SKUN_001001, A0A0K2JHJ2)
  an acyl phosphate + sn-glycerol 3-phosphate = a 1-acyl-sn-glycero-3-phosphate + phosphate [RHEA:34075]
Member: phosphate acyltransferase (EC 2.3.1.274). Genes: plsX (SKUN_001380, A0A0K2JIL2)
  a fatty acyl-[ACP] + phosphate = an acyl phosphate + holo-[ACP] [RHEA:42292]
